One subsystem of EMBL GEMs Paenibacillus naphthalenovorans 32O Y, a genome-scale metabolic model of Paenibacillus naphthalenovorans 32O Y: 11 reactions and 11 genes.
The model file names no subsystems; reactions are grouped by the subsystem or pathway that their identifiers have in BiGG, VMH, KEGG or MetaCyc, so a group may be only a fragment of its pathway.

1. Dihydrofolate reductase
   7,8-Dihydrofolate + NADP+ <=> NADPH + Folate  (cytosol)
   Genes: WP_062409707.1

2. Formimidoyltransferase cyclodeaminase reversible, EC 4.3.1.4
   2 H+ + 5forthf c => 5,10-Methenyltetrahydrofolate + Ammonium  (cytosol)

3. Methenyltetrahydrofolate cyclohydrolase, EC 3.5.4.9
   H2O + 5,10-Methenyltetrahydrofolate <=> 10-Formyltetrahydrofolate + H+  (cytosol)
   Genes: WP_062410961.1

4. Formyltetrahydrofolate deformylase, EC 3.5.1.10
   10-Formyltetrahydrofolate + H2O => Formate + H+ + 5,6,7,8-Tetrahydrofolate  (cytosol)
   Genes: WP_054818171.1

5. Formimidoyltransferase cyclodeaminase, EC 4.3.1.4
   L-Glutamate + 5forthf c <=> H+ + 5,6,7,8-Tetrahydrofolate + N-Formimidoyl-L-glutamate  (cytosol)

6. Glycine Cleavage System, EC 2.1.2.10
   Glycine + NAD+ + 5,6,7,8-Tetrahydrofolate => CO2 + 5,10-Methylenetetrahydrofolate + NADH + Ammonium  (cytosol)
   Genes: WP_062409394.1

7. Methylenetetrahydrofolate dehydrogenase (NADP), EC 1.5.1.5
   5,10-Methylenetetrahydrofolate + NADP+ <=> 5,10-Methenyltetrahydrofolate + NADPH  (cytosol)
   Genes: WP_062410961.1

8. 5 10 methylenetetrahydrofolatereductase  NADPH, EC 1.5.1.20
   2 H+ + 5,10-Methylenetetrahydrofolate + NADPH => 5-Methyltetrahydrofolate + NADP+  (cytosol)
   Genes: WP_062407865.1 or WP_062409599.1

9. Glycolaldehyde dehydrogenase, EC 1.2.1.21
   Glycolaldehyde + H2O + NAD+ => Glycolate + 2 H+ + NADH  (cytosol)
   Genes: WP_054817331.1 or WP_062406574.1 or WP_062411157.1

10. 2-amino-4-hydroxy-6-hydroxymethyldihydropteridine diphosphokinase
   ATP + 2 Amino 4 hydroxy 6 hydroxymethyl 7 8 dihydropteridine => AMP + H+ + 2 Amino 4 hydroxy 6 hydroxymethyl 7 8 dihydropteridine diphosphate  (cytosol)
   Genes: WP_062410355.1

11. Dihydropteroate synthase, EC 2.5.1.15
   4-Aminobenzoate + 2 Amino 4 hydroxy 6 hydroxymethyl 7 8 dihydropteridine diphosphate => Dihydropteroate + Diphosphate  (cytosol)
   Genes: WP_062410354.1

Genes: WP_062409707.1, WP_062410354.1, WP_054818171.1, WP_054817331.1, WP_062406574.1, WP_062411157.1, WP_062409394.1, WP_062410355.1, WP_062410961.1, WP_062407865.1, WP_062409599.1

Subsystem: Folate Metabolism